L-valine biosynthesis in Hominimerdicola alba SY3

Class: Amino-acid biosynthesis. Proteins placed by automatic annotation (unreviewed entries).

Sub-pathway: L-valine from pyruvate
Step 1 of 4: acetolactate synthase (EC 2.2.1.6). Genes: RASY3_03295 (A0A011UJA1), RASY3_01175 (A0A011V4U6), RASY3_03305 (A0A011VZJ7)
  2 pyruvate + H(+) = (2S)-2-acetolactate + CO2 [RHEA:25249]
Step 2 of 4: ketol-acid reductoisomerase (NADP(+)) (EC 1.1.1.86); ketol-acid reductoisomerase [NAD(P)(+)] (EC 1.1.1.383). Genes: ilvC (RASY3_03290, A0A011W1L5)
  (2R)-2,3-dihydroxy-3-methylbutanoate + NADP(+) = (2S)-2-acetolactate + NADPH + H(+) [RHEA:22068]
  (2R,3R)-2,3-dihydroxy-3-methylpentanoate + NADP(+) = (S)-2-ethyl-2-hydroxy-3-oxobutanoate + NADPH + H(+) [RHEA:13493]
Step 3 of 4: dihydroxy-acid dehydratase (EC 4.2.1.9). Genes: ilvD (RASY3_03680, A0A011W1U5)
  (2R)-2,3-dihydroxy-3-methylbutanoate = 3-methyl-2-oxobutanoate + H2O [RHEA:24809]
  (2R,3R)-2,3-dihydroxy-3-methylpentanoate = (S)-3-methyl-2-oxopentanoate + H2O [RHEA:27694]
Step 4 of 4: branched-chain-amino-acid transaminase (EC 2.6.1.42). Genes: RASY3_09010 (A0A011V343)
  L-isoleucine + 2-oxoglutarate = (S)-3-methyl-2-oxopentanoate + L-glutamate [RHEA:24801]
  L-valine + 2-oxoglutarate = 3-methyl-2-oxobutanoate + L-glutamate [RHEA:24813]
  L-leucine + 2-oxoglutarate = 4-methyl-2-oxopentanoate + L-glutamate [RHEA:18321]
